L-isoleucine biosynthesis in Microvirga makkahensis

Class: Amino-acid biosynthesis. Proteins placed by automatic annotation (unreviewed entries).

Sub-pathway: 2-oxobutanoate from L-threonine
Step 1 of 1: threonine ammonia-lyase (EC 4.3.1.19). Genes: ilvA (GR328_02930, A0A7X3SMR9)
  L-threonine = 2-oxobutanoate + NH4(+) [RHEA:22108]

Sub-pathway: 2-oxobutanoate from pyruvate
Step 1 of 3: (R)-citramalate synthase (EC 2.3.3.21). Genes: GR328_14685 (A0A7X3SQ10)
  pyruvate + acetyl-CoA + H2O = (3R)-citramalate + CoA + H(+) [RHEA:19045]

Sub-pathway: L-isoleucine from 2-oxobutanoate
Step 1 of 4: acetolactate synthase (EC 2.2.1.6). Genes: ilvN (GR328_01285, A0A7X3MN90), GR328_01295 (A0A7X3SM90)
  2 pyruvate + H(+) = (2S)-2-acetolactate + CO2 [RHEA:25249]
Step 2 of 4: ketol-acid reductoisomerase (NADP(+)) (EC 1.1.1.86); ketol-acid reductoisomerase [NAD(P)(+)] (EC 1.1.1.383). Genes: ilvC (GR328_01275, A0A7X3MNF1)
  (2R)-2,3-dihydroxy-3-methylbutanoate + NADP(+) = (2S)-2-acetolactate + NADPH + H(+) [RHEA:22068]
  (2R,3R)-2,3-dihydroxy-3-methylpentanoate + NADP(+) = (S)-2-ethyl-2-hydroxy-3-oxobutanoate + NADPH + H(+) [RHEA:13493]
Step 3 of 4: dihydroxy-acid dehydratase (EC 4.2.1.9). Genes: ilvD (GR328_19650, A0A7X3MUU9)
  (2R,3R)-2,3-dihydroxy-3-methylpentanoate = (S)-3-methyl-2-oxopentanoate + H2O [RHEA:27694]
  (2R)-2,3-dihydroxy-3-methylbutanoate = 3-methyl-2-oxobutanoate + H2O [RHEA:24809]
Step 4 of 4: branched-chain-amino-acid transaminase (EC 2.6.1.42). Genes: ilvE (GR328_02570, A0A7X3SMJ3)
  L-isoleucine + 2-oxoglutarate = (S)-3-methyl-2-oxopentanoate + L-glutamate [RHEA:24801]
  L-leucine + 2-oxoglutarate = 4-methyl-2-oxopentanoate + L-glutamate [RHEA:18321]
  L-valine + 2-oxoglutarate = 3-methyl-2-oxobutanoate + L-glutamate [RHEA:24813]
